Isopentenyl diphosphate biosynthesis via DXP pathway in Hydrogenoanaerobacterium saccharovorans

Class: Isoprenoid biosynthesis. Proteins placed by automatic annotation (unreviewed entries).

Sub-pathway: isopentenyl diphosphate from 1-deoxy-D-xylulose 5-phosphate
Step 1 of 6: 1-deoxy-D-xylulose-5-phosphate reductoisomerase (EC 1.1.1.267). Genes: dxr (SAMN05216180_0661, A0A1H7ZGV2)
  2-C-methyl-D-erythritol 4-phosphate + NADP(+) = 1-deoxy-D-xylulose 5-phosphate + NADPH + H(+) [RHEA:13717]
Step 2 of 6: 2-C-methyl-D-erythritol 4-phosphate cytidylyltransferase (EC 2.7.7.60). Genes: ispD (SAMN05216180_0573, A0A1H7ZD69)
  2-C-methyl-D-erythritol 4-phosphate + CTP + H(+) = 4-CDP-2-C-methyl-D-erythritol + diphosphate [RHEA:13429]
Step 3 of 6: 4-(cytidine 5'-diphospho)-2-C-methyl-D-erythritol kinase (EC 2.7.1.148). Genes: ispE (SAMN05216180_2346, A0A1H8CWQ7)
  4-CDP-2-C-methyl-D-erythritol + ATP = 4-CDP-2-C-methyl-D-erythritol 2-phosphate + ADP + H(+) [RHEA:18437]
Step 4 of 6: 2-C-methyl-D-erythritol 2,4-cyclodiphosphate synthase (EC 4.6.1.12). Genes: ispF (SAMN05216180_0574, A0A1H7ZES0)
  4-CDP-2-C-methyl-D-erythritol 2-phosphate = 2-C-methyl-D-erythritol 2,4-cyclic diphosphate + CMP [RHEA:23864]
Step 5 of 6: (E)-4-hydroxy-3-methylbut-2-enyl-diphosphate synthase (flavodoxin) (EC 1.17.7.3). Genes: ispG (SAMN05216180_0663, A0A1H7ZH37)
  (2E)-4-hydroxy-3-methylbut-2-enyl diphosphate + oxidized [flavodoxin] + H2O + 2 H(+) = 2-C-methyl-D-erythritol 2,4-cyclic diphosphate + reduced [flavodoxin] [RHEA:43604]
Step 6 of 6: 4-hydroxy-3-methylbut-2-enyl diphosphate reductase (EC 1.17.7.4). Genes: ispH (SAMN05216180_0587, A0A1H7ZFA5)
  isopentenyl diphosphate + 2 oxidized [2Fe-2S]-[ferredoxin] + H2O = (2E)-4-hydroxy-3-methylbut-2-enyl diphosphate + 2 reduced [2Fe-2S]-[ferredoxin] + 2 H(+) [RHEA:24488]
  dimethylallyl diphosphate + 2 oxidized [2Fe-2S]-[ferredoxin] + H2O = (2E)-4-hydroxy-3-methylbut-2-enyl diphosphate + 2 reduced [2Fe-2S]-[ferredoxin] + 2 H(+) [RHEA:24825]
